Organism: Ornithorhynchus anatinus. Proteins placed by automatic annotation (unreviewed entries).

Sub-pathway: phosphatidylethanolamine from CDP-diacylglycerol
Step 2 of 2: phosphatidylserine decarboxylase (EC 4.1.1.65). Genes: PISD (F6U4E9)
  a 1,2-diacyl-sn-glycero-3-phospho-L-serine + H(+) = a 1,2-diacyl-sn-glycero-3-phosphoethanolamine + CO2 [RHEA:20828]

Not placed at a step:
Other members. Genes: PCYT2 (A0A6I8NBI7), PISD (A0A6I8PG01)

Pathway: phosphatidylethanolamine biosynthesis (phospholipid metabolism) in Ornithorhynchus anatinus.
